EMBL GEMs Henriciella marina DSM 19595: Exchange and demand reactions
Organism: Henriciella marina DSM 19595
132 reactions.

Boundary reactions, extracellular space, both ways: D-Glucose; H2O; H+; 2-Phosphoglycolate; L-Leucine; 3-Methylbutanoic acid; 4-Hydroxybenzoate; L-Alanine; Chloride; Dextrin; L-Arabinose; Acetaldehyde; Acetate; Choline; Phosphate; Ammonium; L-Malate; D-Alanyl-D-alanine; L-Cysteine; D-Alanine; Glycine; Fe3+; L-Lysine; L-Aspartate; Potassium; L-Proline; Methanol; Butanol; Butyrate (n-C4:0); Benzyl alcohol; Benzoate; Calcium; Catechol; Choline sulfate; Citrate; Magnesium; Mn2+; Co2+; Zinc; Succinate; Formate; CO2; Coniferol; Cu2+; Cu+; O2; L-Glutamate; Cytidine; Diacetyl; Decanoate (n-C10:0); Deoxycytidine; Dodecanoate (n-C12:0); 2-Dehydro-3-deoxy-D-gluconate; D-Serine; D-Galacturonate; Hexadecanoate (n-C16:0); Hexadecenoate (n-C16:1); Octadecanoate (n-C18:0); Octadecenoate (n-C18:1); Tetradecanoate (n-C14:0); Ethanolamine; Ethanol; H2; Fe2+; Enterochelin; Fe-enterobactin; Formamide; D-Fructose; D-Galactose; Beta D-Galactose; D-Gluconate; D-Glucuronate; Glycine betaine; Glycolate; Glycerol; Hydrogen sulfide; Hexanesulfonate; L-Histidine; 4-Hydroxyphenylacetate; Taurine; L-Isoleucine; KDO(2)-lipid IV(A); L-Lactate; Maltoheptaose; D-Mannose 6-phosphate; Two linked disacharide pentapeptide murein units (uncrosslinked, middle of chain); Two disacharide linked murein units, pentapeptide crosslinked tetrapeptide (A2pm->D-ala) (middle of chain); Three disacharide linked murein units (pentapeptide crosslinked tetrapeptide (A2pm->D-ala) tetrapeptide corsslinked tetrapeptide (A2pm->D-ala)) (middle of chain); Two disacharide linked murein units, tetrapeptide corsslinked tetrapeptide (A2pm->D-ala) (middle of chain); Three disacharide linked murein units (tetrapeptide crosslinked tetrapeptide (A2pm->D-ala) & tetrapeptide corsslinked tetrapeptide (A2pm->D-ala)) (middle of chain); Two linked disacharide pentapeptide and tetrapeptide murein units (uncrosslinked, middle of chain); Two linked disacharide tetrapeptide murein units (uncrosslinked, middle of chain); Two linked disacharide tetrapeptide and tripeptide murein units (uncrosslinked, middle of chain); Two linked disacharide pentapeptide and tripeptide murein units (uncrosslinked, middle of chain); Undecaprenyl diphosphate; NMN; Nitrite; N Ribosylnicotinamide C11H15N2O5; Nitrate; Uridine; Undecaprenyl diphosphate galactose-rhamnose-mannose-abequose-acetyl; Octanoate (n-C8:0); Phthiocerol dimycocerosate A (Mtb); Propionate (n-C3:0); L-Prolinylglycine; Pyruvate; Sulfate; L-Valine; Spermidine; Salmochelin-S4-Fe-III; Salmochelin-S4; D-Sorbitol; Sulfite; Sulfur; Sucrose; D-tartrate; Thymidine; Trimethylamine; Trimethylamine N-oxide; Toluene; Thiosulfate; Tetradecenoate (n-C14:1); Undecaprenyl phosphate; Vanillin; Xanthine.

Boundary reactions, cytosol, leaves the system: 2-Octaprenyl-6-hydroxyphenol; P-Cresol; 5'-deoxyribose; Aminoacetaldehyde; Heme O; Lipoate (protein bound); Siroheme.